Cytoskeleton organisation > microfilament network > actin polymerisation > SCAR/WAVE ARP2/3-activating complex > component NAP1
Asparagus officinalis, MapMan bin assignment (PLAZA 5.0)

Identifier: 20.2.2.2.2
Parent bin: Cytoskeleton organisation > microfilament network > actin polymerisation > SCAR/WAVE ARP2/3-activating complex

Genes assigned to this bin (1):
- evm.TU.AsparagusV1_07.3843.V1.1
